A KEGG organism pathway
Organism: Microbacter sp. GSS18 (Prokaryotes > Bacteria > Bacteroidota > Microbacter)
Derived from the reference map by orthology, which does not show that the pathway is active here.

Interactions and regulation (reference wiring, genes placed by orthology)
- Maltose activates P0L94_17810 [malE].
- D-Ribose activates P0L94_15395 [rbsB].

Genes
- P0L94_17810: maltose ABC transporter substrate-binding protein [K10108]
- P0L94_15395: substrate-binding domain-containing protein [K10439]

Name of this pathway: Bacterial chemotaxis - Microbacter sp. GSS18
KEGG pathway mica02030
Class: Cellular Processes > Cell motility

Chemotaxis is the process by which cells sense chemical gradients in their environment and then move towards more favorable conditions. In chemotaxis, events at the receptors control autophosphorylation of the CheA histidine kinase, and the phosphohistidine is the substrate for the response regulator CheY, which catalyzes the transfer of the phosphoryl group to a conserved aspartate. The resulting CheY-P can interact with the switch mechanism in the motor. This interaction causes a change in behavior, such as in direction or speed of rotation of flagella.
